A KEGG organism pathway
Organism: Sporomusa termitida (Prokaryotes > Bacteria > other Bacillota > Sporomusa)
Derived from the reference map by orthology, which does not show that the pathway is active here.

## Interactions and regulation (reference wiring, genes placed by orthology)
- macA_2 group (macA_2, acrE_1, mdtA_1, acrE_2, mdtA_3, acrA) binds swrC group (swrC, bepE_1, mdtB, bepE_2, mdtC, bepE_3).
- The complex of macA_2 group + swrC group binds tolC_1 group (tolC_1, tolC_2, SPTER_35070 [tolC], SPTER_44260 [tolC]).
- lpxA activates KDO2-lipid A.

## Genes
- cwlD (SPTER_01030): Germination-specific N-acetylmuramoyl-L-alanine amidase [K01448; EC 3.5.1.28]
- SPTER_08520: N-acetylmuramoyl-L-alanine amidase CwlD [K01448; EC 3.5.1.28]
- SPTER_18770: N-acetylmuramoyl-L-alanine amidase CwlD [K01448; EC 3.5.1.28]
- SPTER_25040: N-acetylmuramoyl-L-alanine amidase CwlD [K01448; EC 3.5.1.28]
- SPTER_46460: N-acetylmuramoyl-L-alanine amidase CwlD [K01448; EC 3.5.1.28]
- SPTER_17830: spore cortex-lytic enzyme [K19236]
- SPTER_23540: L,D-transpeptidase catalytic domain [K19236]
- ykuD (SPTER_45800): Putative L,D-transpeptidase YkuD [K19236]
- htrA_1 (SPTER_19380): Putative serine protease HtrA [K04771; EC 3.4.21.107]
- htrA_2 (SPTER_41750): Putative serine protease HtrA [K04771; EC 3.4.21.107]
- macA_2 (SPTER_03490): Macrolide export protein MacA [K03585]
- acrE_1 (SPTER_06620): Multidrug export protein AcrE [K03585]
- mdtA_1 (SPTER_16630): Multidrug resistance protein MdtA [K03585]
- acrE_2 (SPTER_31920): Multidrug export protein AcrE [K03585]
- mdtA_3 (SPTER_39940): Multidrug resistance protein MdtA [K03585]
- acrA (SPTER_43930): Multidrug efflux pump subunit AcrA [K03585]
- swrC (SPTER_03500): Swarming motility protein SwrC [K18138]
- bepE_1 (SPTER_06630): Efflux pump membrane transporter BepE [K18138]
- mdtB (SPTER_16640): Multidrug resistance protein MdtB [K18138]
- bepE_2 (SPTER_31910): Efflux pump membrane transporter BepE [K18138]
- mdtC (SPTER_39930): Multidrug resistance protein MdtC [K18138]
- bepE_3 (SPTER_43940): Efflux pump membrane transporter BepE [K18138]
- tolC_1 (SPTER_03060): Outer membrane protein TolC [K12340]
- tolC_2 (SPTER_31930): Outer membrane protein TolC [K12340]
- SPTER_35070: type I secretion outer membrane protein, TolC family [K12340]
- SPTER_44260: type I secretion outer membrane protein, TolC family [K12340]
- lpxA (SPTER_34910): Acyl-[acyl-carrier-protein]--UDP-N-acetylglucosamine O-acyltransferase [K00677; EC 2.3.1.129]

Name of this pathway: Cationic antimicrobial peptide (CAMP) resistance - Sporomusa termitida
KEGG pathway sted01503
Class: Human Diseases > Drug resistance: antimicrobial
